Pyridoxal phosphate biosynthesis in Nautilia profundicola AmH

Genome GCF_000021725.1 (Campylobacterota); 4 of 8 orthologous groups present.

- PdxB, 4-phosphoerythronate dehydrogenase (COG1052; EC 1.1.1.290): NAMH_RS00305 (WP_012664018.1, 306 aa), NAMH_RS03160 (WP_012663539.1, 303 aa)
- dxs, Deoxyxylulose-5-phosphate synthase (COG1154; EC 2.2.1.7): NAMH_RS05415 (WP_012663686.1, 604 aa)
- pdxA, 4-hydroxy-L-threonine phosphate dehydrogenase PdxA (COG1995; EC 1.1.1.262): NAMH_RS06035 (WP_012663462.1, 302 aa)
- pdxJ, Pyridoxine 5'-phosphate synthase PdxJ (COG0854; EC 2.6.99.2): NAMH_RS05960 (WP_012663845.1, 259 aa)
Not found in this genome: pdxK (COG2240), pdxH (COG0259), SNZ1 (COG0214), SNZ2 (COG0311)
